A KEGG organism pathway
Organism: Lepisosteus oculatus (spotted gar) (Eukaryotes > Animals > Fishes > other Actinopterygii)
Derived from the reference map by orthology, which does not show that the pathway is active here.

## Reactions
* 2-Aminoethylphosphonate => CMP-2-aminoethylphosphonate. CTP + 2-Aminoethylphosphonate <=> Diphosphate + CMP-2-aminoethylphosphonate (R04247, EC 2.7.7.14). Catalysed by ethanolamine-phosphate cytidylyltransferase: pcyt2 (102687233).
* CMP-2-aminoethylphosphonate => Diacylglyceryl-2-aminoethylphosphonate. CMP-2-aminoethylphosphonate + 1,2-Diacyl-sn-glycerol <=> CMP + Diacylglyceryl-2-aminoethylphosphonate (R04920, EC 2.7.8.1). Catalysed by ethanolaminephosphotransferase: selenoi (102688286), 102698422; choline/ethanolamine phosphotransferase: cept1b (102683437).
* N-Trimethyl-2-aminoethylphosphonate => CMP-N-trimethyl-2-aminoethylphosphonate. CTP + N-Trimethyl-2-aminoethylphosphonate <=> Diphosphate + CMP-N-trimethyl-2-aminoethylphosphonate (R02590, EC 2.7.7.15). Catalysed by choline-phosphate cytidylyltransferase: pcyt1aa (102686284), pcyt1b (102694276).
* CMP-N-trimethyl-2-aminoethylphosphonate => Diacylglyceryl-N-trimethyl-2-aminoethylphosphonate. CMP-N-trimethyl-2-aminoethylphosphonate + 1,2-Diacyl-sn-glycerol <=> CMP + Diacylglyceryl-N-trimethyl-2-aminoethylphosphonate (R04922, EC 2.7.8.2). Catalysed by diacylglycerol cholinephosphotransferase: chpt1 (102690745); choline/ethanolamine phosphotransferase: cept1b.

This pathway is Phosphonate and phosphinate metabolism - Lepisosteus oculatus (spotted gar).
KEGG pathway loc00440
Class: Metabolism > Metabolism of other amino acids

Natural products containing carbon-phosphorous bonds, so-called C-P compounds, are derivatives of phosphonate and phosphinate with substitution of alkyl group for hydrogen of phosphorus-hydrogen bonds. C-P compounds have been found in many organisms, but only protists and bacteria, mostly Actinobacteria, have biosynthetic capacity. A common reaction in the biosynthetic pathway is C-P bond forming reaction from phosphoenolpyruvate (PEP) to phosphonopyruvate (PnPy) catalyzed by PEP phosphomutase. 2-Aminoethylphosphonate (AEP) is the most abundant C-P compound in the natural world. AEP derivatives include phosphonoprotein, phosphonoglycan, and phosphonolipid. Other known C-P compounds are bioactive substances used in medicine (antibiotics) and agriculture (herbicide) such as fosfomycin, FR-33289, rhizocticin, and bialaphos.
